Photosynthesis > photophosphorylation > photosystem II > PS-II complex > reaction center complex > cytochrome b559 heterodimer > component alpha/PsbE
Physcomitrium patens, MapMan bin assignment (MapMan store resource 542)

Identifier: 1.1.1.2.1.5.1
Parent bin: Photosynthesis > photophosphorylation > photosystem II > PS-II complex > reaction center complex > cytochrome b559 heterodimer

Genes assigned to this bin (1):
- q6yxl9|psbe_phypa
